Organism: Canis familiaris

Inferred computationally, by protein orthology, from the curated human pathway; names of forms and residue numbers follow that pathway's proteins.

Steps in order:

Reaction 1: AKR1B1 reduces Glc to D-sorbitol
Glc + H+ + NADPH -> D-sorbitol + NADP+
Takes place in: cytosol
Catalyst: AKR1B1, aldose reductase (NADPH) activity (EC 1.1.1.21)
Where:
  Glc = D-glucopyranose
  D-sorbitol = D-glucitol
PMID: 15272156, 1420136, 2112546, 14401390, 8281941, 18220710
Followed by: step 2

Reaction 2: SORD oxidizes D-sorbitol to Fru
D-sorbitol + NAD -> keto-D-Fru + H+ + NADH
Takes place in: cytosol
Catalyst: SORD tetramer, L-iditol 2-dehydrogenase (NAD+) activity (EC 1.1.1.14)
Where:
  keto-D-Fru = keto-D-fructose
  SORD tetramer = complex of 4 SORD:Zn2+
  SORD:Zn2+ = complex of SORD, Zn2+
PMID: 2691249, 6870831, 12962626, 14401391

Genes (2): AKR1B1, SORD

These steps make up the pathway: Fructose biosynthesis
Reactome R-CFA-5652227; GO: fructose biosynthetic process (GO:0046370)

Part of: Fructose metabolism

PMID: 18220710, 16278369, 14401391